L-valine biosynthesis in Kiloniella spongiae

Class: Amino-acid biosynthesis. Proteins placed by automatic annotation (unreviewed entries).

Sub-pathway: L-valine from pyruvate
Step 1 of 4: acetolactate synthase (EC 2.2.1.6). Genes: WH96_00420 (A0A0H2MHK4), WH96_00425 (A0A0H2MZF8)
  2 pyruvate + H(+) = (2S)-2-acetolactate + CO2 [RHEA:25249]
Step 2 of 4: ketol-acid reductoisomerase (NADP(+)) (EC 1.1.1.86); ketol-acid reductoisomerase [NAD(P)(+)] (EC 1.1.1.383). Genes: ilvC (WH96_00415, A0A0H2MI55)
  (2R)-2,3-dihydroxy-3-methylbutanoate + NADP(+) = (2S)-2-acetolactate + NADPH + H(+) [RHEA:22068]
  (2R,3R)-2,3-dihydroxy-3-methylpentanoate + NADP(+) = (S)-2-ethyl-2-hydroxy-3-oxobutanoate + NADPH + H(+) [RHEA:13493]
Step 3 of 4: dihydroxy-acid dehydratase (EC 4.2.1.9). Genes: WH96_00675 (A0A0H2MIT6)
  (2R)-2,3-dihydroxy-3-methylbutanoate = 3-methyl-2-oxobutanoate + H2O [RHEA:24809]
Step 3 of 4: dihydroxy-acid dehydratase (EC 4.2.1.9). Genes: ilvD (WH96_07455, A0A0H2MXP6)
  (2R)-2,3-dihydroxy-3-methylbutanoate = 3-methyl-2-oxobutanoate + H2O [RHEA:24809]
  (2R,3R)-2,3-dihydroxy-3-methylpentanoate = (S)-3-methyl-2-oxopentanoate + H2O [RHEA:27694]
Step 4 of 4: branched-chain-amino-acid transaminase (EC 2.6.1.42). Genes: ilvE (WH96_01520, A0A0H2MZZ0)
  L-valine + 2-oxoglutarate = 3-methyl-2-oxobutanoate + L-glutamate [RHEA:24813]
  L-leucine + 2-oxoglutarate = 4-methyl-2-oxopentanoate + L-glutamate [RHEA:18321]
  L-isoleucine + 2-oxoglutarate = (S)-3-methyl-2-oxopentanoate + L-glutamate [RHEA:24801]
